Glycerol degradation via glycerol kinase pathway in Conservatibacter flavescens

Class: Polyol metabolism. Proteins placed by automatic annotation (unreviewed entries).

Sub-pathway: sn-glycerol 3-phosphate from glycerol
Step 1 of 1: glycerol kinase (EC 2.7.1.30). Genes: glpK (CVP05_07875, A0A2M8S218)
  glycerol + ATP = sn-glycerol 3-phosphate + ADP + H(+) [RHEA:21644]

Sub-pathway: glycerone phosphate from sn-glycerol 3-phosphate (anaerobic route)
Step 1 of 1: glycerol-3-phosphate dehydrogenase (EC 1.1.5.3). Genes: glpB (CVP05_11970, A0A2M8RZK4), CVP05_11965 (A0A2M8RZL3)
  a quinone + sn-glycerol 3-phosphate = dihydroxyacetone phosphate + a quinol [RHEA:18977]
